A KEGG organism pathway
Organism: Erythrobacteraceae bacterium WH01K (Prokaryotes > Bacteria > Alphaproteobacteria > unclassified Erythrobacteraceae)
Derived from the reference map by orthology, which does not show that the pathway is active here.
Only part of this genome's gene assignments is listed here.

Reaction sequence 1 (genes listed for only part of it)
1) Propanoyl-CoA => (S)-Methylmalonyl-CoA. Reaction R01859.
2) (S)-Methylmalonyl-CoA <=> (R)-Methylmalonyl-CoA. (R)-Methylmalonyl-CoA <=> (S)-Methylmalonyl-CoA (R02765, EC 5.1.99.1). Catalysed by methylmalonyl-CoA/ethylmalonyl-CoA epimerase: mce (PF049_07890).
3) (R)-Methylmalonyl-CoA <=> Succinyl-CoA (R00833, EC 5.4.99.2). Catalysed by methylmalonyl-CoA mutase: scpA (PF049_07895).

Further reactions
  Enzyme N6-(dihydrolipoyl)lysine => Enzyme N6-(lipoyl)lysine. Enzyme N6-(dihydrolipoyl)lysine + NAD+ <=> Enzyme N6-(lipoyl)lysine + NADH + H+ (R07618, EC 1.8.1.4). Catalysed by dihydrolipoyl dehydrogenase: lpdA (PF049_09115), lpdA (PF049_10760).
  3-Methylcrotonyl-CoA => 3-Methylglutaconyl-CoA. ATP + 3-Methylcrotonyl-CoA + HCO3- <=> ADP + Orthophosphate + 3-Methylglutaconyl-CoA (R04138, EC 6.4.1.4). Catalysed by 3-methylcrotonyl-CoA carboxylase beta subunit: PF049_03480.
  2-Methylacetoacetyl-CoA => Propanoyl-CoA + Acetyl-CoA. Propanoyl-CoA + Acetyl-CoA <=> CoA + 2-Methylacetoacetyl-CoA (R00927, EC 2.3.1.16). Catalysed by acetyl-CoA acyltransferase: PF049_05325.
  Acetyl-CoA <=> Acetoacetyl-CoA. 2 Acetyl-CoA <=> CoA + Acetoacetyl-CoA (R00238, EC 2.3.1.16). Catalysed by acetyl-CoA acyltransferase: PF049_05325.
  (S)-3-Hydroxyisobutyrate <=> (S)-Methylmalonate semialdehyde. (S)-3-Hydroxyisobutyrate + NAD+ <=> (S)-Methylmalonate semialdehyde + NADH + H+ (R05066, EC 1.1.1.31). Catalysed by 3-hydroxyisobutyrate dehydrogenase: mmsB (PF049_12950).

The pathway described above: Valine, leucine and isoleucine degradation - Erythrobacteraceae bacterium WH01K
KEGG pathway ebk00280
Class: Metabolism > Amino acid metabolism
